Pathway: One carbon pool by folate - Pseudomonas glycinae
KEGG pathway pgy00670
Organism: Pseudomonas glycinae (Prokaryotes > Bacteria > other Gammaproteobacteria > Pseudomonas)
Genes are placed on KEGG's reference pathway by orthology. The organism may not use every step.
Class: Metabolism > Metabolism of cofactors and vitamins

## C1-unit interconversion, prokaryotes (module M00140, partly present)
(1) Tetrahydrofolate <=> 5,10-Methylenetetrahydrofolate. 5,10-Methylenetetrahydrofolate + Glycine + H2O <=> Tetrahydrofolate + L-Serine (R00945, EC 2.1.2.1). Catalysed by glycine hydroxymethyltransferase: glyA (AWU82_08855), glyA (AWU82_16535).
(2) 5,10-Methylenetetrahydrofolate <=> 5,10-Methenyltetrahydrofolate. 5,10-Methylenetetrahydrofolate + NADP+ <=> 5,10-Methenyltetrahydrofolate + NADPH (R01220, EC 1.5.1.5). Catalysed by methylenetetrahydrofolate dehydrogenase (NADP+) / methenyltetrahydrofolate cyclohydrolase: AWU82_10975.
(3) 5,10-Methenyltetrahydrofolate <=> 10-Formyltetrahydrofolate. 5,10-Methenyltetrahydrofolate + H2O <=> 10-Formyltetrahydrofolate + H+ (R01655, EC 3.5.4.9). Catalysed by methylenetetrahydrofolate dehydrogenase (NADP+) / methenyltetrahydrofolate cyclohydrolase: AWU82_10975.
(4) 10-Formyltetrahydrofolate <=> Tetrahydrofolate. Reaction R00943. No gene is listed for this step.

## Further reactions
5-Methyltetrahydrofolate <=> Tetrahydrofolate. 5-Methyltetrahydrofolate + L-Homocysteine <=> Tetrahydrofolate + L-Methionine (R00946, EC 2.1.1.13). Catalysed by 5-methyltetrahydrofolate--homocysteine methyltransferase: AWU82_12670.
Tetrahydrofolate <=> 5,10-Methylenetetrahydrofolate. [Protein]-S8-aminomethyldihydrolipoyllysine + Tetrahydrofolate <=> Dihydrolipoylprotein + 5,10-Methylenetetrahydrofolate + Ammonia (R04125, EC 2.1.2.10). Catalysed by glycine cleavage system T protein (aminomethyltransferase): gcvT (AWU82_07710), gcvT (AWU82_25965).
5,10-Methylenetetrahydrofolate <=> Dihydrofolate. dUMP + 5,10-Methylenetetrahydrofolate <=> Dihydrofolate + dTMP (R02101, EC 2.1.1.45). Catalysed by thymidylate synthase: AWU82_07985.
Dihydrofolate <=> Tetrahydrofolate. Tetrahydrofolate + NAD+ <=> Dihydrofolate + NADH + H+ (R00936, EC 1.5.1.3). Catalysed by dihydrofolate reductase: AWU82_08045; dihydromonapterin reductase / dihydrofolate reductase: AWU82_19405.
Dihydrofolate <=> Tetrahydrofolate. Tetrahydrofolate + NADP+ <=> Dihydrofolate + NADPH + H+ (R00939, EC 1.5.1.3). Catalysed by dihydrofolate reductase: AWU82_08045; dihydromonapterin reductase / dihydrofolate reductase: AWU82_19405.
5,10-Methylenetetrahydrofolate => 5-Methyltetrahydrofolate. 5-Methyltetrahydrofolate + NAD+ <=> 5,10-Methylenetetrahydrofolate + NADH + H+ (R07168, EC 1.5.1.54). Catalysed by methylenetetrahydrofolate reductase (NADH): metF (AWU82_08455).
5,10-Methenyltetrahydrofolate => Folinic acid. Folinic acid <=> 5,10-Methenyltetrahydrofolate + H2O (R02300, EC 2.1.2.10). Catalysed by glycine cleavage system T protein (aminomethyltransferase): gcvT.
Folinic acid => 5,10-Methenyltetrahydrofolate. ATP + Folinic acid + H+ <=> ADP + Orthophosphate + 5,10-Methenyltetrahydrofolate (R02301, EC 6.3.3.2). Catalysed by 5-formyltetrahydrofolate cyclo-ligase: AWU82_07655.
5,10-Methenyltetrahydrofolate => Tetrahydrofolate. 5'-Phosphoribosylglycinamide + 5,10-Methenyltetrahydrofolate + H2O <=> 5'-Phosphoribosyl-N-formylglycinamide + Tetrahydrofolate (R04326, EC 2.1.2.2). Catalysed by phosphoribosylglycinamide formyltransferase 1: AWU82_01120.
10-Formyltetrahydrofolate => Tetrahydrofolate. 10-Formyltetrahydrofolate + H2O <=> Formate + Tetrahydrofolate (R00944, EC 3.5.1.10). Catalysed by formyltetrahydrofolate deformylase: purU (AWU82_08880), purU (AWU82_26170).
10-Formyltetrahydrofolate => Tetrahydrofolate. L-Methionyl-tRNA + 10-Formyltetrahydrofolate <=> Tetrahydrofolate + N-Formylmethionyl-tRNA (R03940, EC 2.1.2.9). Catalysed by methionyl-tRNA formyltransferase: AWU82_06315.
10-Formyltetrahydrofolate <=> Tetrahydrofolate. 10-Formyltetrahydrofolate + 5'-Phosphoribosylglycinamide <=> Tetrahydrofolate + 5'-Phosphoribosyl-N-formylglycinamide (R04325, EC 2.1.2.2). Catalysed by phosphoribosylglycinamide formyltransferase 1: AWU82_01120.
10-Formyltetrahydrofolate <=> Tetrahydrofolate. 10-Formyltetrahydrofolate + 1-(5'-Phosphoribosyl)-5-amino-4-imidazolecarboxamide <=> Tetrahydrofolate + 1-(5'-Phosphoribosyl)-5-formamido-4-imidazolecarboxamide (R04560, EC 2.1.2.3). Catalysed by phosphoribosylaminoimidazolecarboxamide formyltransferase / IMP cyclohydrolase: purH (AWU82_04785).
Folate => Tetrahydrofolate. Tetrahydrofolate + 2 NAD+ <=> Folate + 2 NADH + 2 H+ (R00937, EC 1.5.1.3). Catalysed by dihydrofolate reductase: AWU82_08045.
Folate => Tetrahydrofolate. Tetrahydrofolate + 2 NADP+ <=> Folate + 2 NADPH + 2 H+ (R00940, EC 1.5.1.3). Catalysed by dihydrofolate reductase: AWU82_08045.
Folate <=> Dihydrofolate. Dihydrofolate + NAD+ <=> Folate + NADH + H+ (R02235, EC 1.5.1.3). Catalysed by dihydrofolate reductase: AWU82_08045.
Folate <=> Dihydrofolate. Dihydrofolate + NADP+ <=> Folate + NADPH + H+ (R02236, EC 1.5.1.3). Catalysed by dihydrofolate reductase: AWU82_08045.

## Modules complete in this genome
Tetrahydrofolate biosynthesis, GTP => THF (M00126)
Cysteine biosynthesis, homocysteine + serine => cysteine (M00338)
Betaine biosynthesis, choline => betaine (M00555)
Glycine cleavage system (M00621)
